Phosphatidylglycerol biosynthesis in Oceanobacillus picturae

Class: Phospholipid metabolism. Proteins placed by automatic annotation (unreviewed entries).

Sub-pathway: phosphatidylglycerol from CDP-diacylglycerol
Step 1 of 2: CDP-diacylglycerol--glycerol-3-phosphate 1-phosphatidyltransferase (EC 2.7.8.5). Genes: pgsA (BN988_00621, W9A8T9)
  a CDP-1,2-diacyl-sn-glycerol + sn-glycerol 3-phosphate = a 1,2-diacyl-sn-glycero-3-phospho-(1'-sn-glycero-3'-phosphate) + CMP + H(+) [RHEA:12593]
